Organism: Actinomyces bowdenii. Proteins placed by automatic annotation (unreviewed entries).

Sub-pathway: IMP from hypoxanthine
Step 1 of 1: hypoxanthine phosphoribosyltransferase (EC 2.4.2.8). Genes: hpt (EII10_01720, A0A3P1VBP8)
  IMP + diphosphate = hypoxanthine + 5-phospho-alpha-D-ribose 1-diphosphate [RHEA:17973]
  GMP + diphosphate = guanine + 5-phospho-alpha-D-ribose 1-diphosphate [RHEA:25424]

Pathway: IMP biosynthesis via salvage pathway (purine metabolism) in Actinomyces bowdenii.
